A KEGG organism pathway
Organism: Haliaeetus leucocephalus (bald eagle) (Eukaryotes > Animals > Birds > Accipitriformes)
Genes are placed on KEGG's reference pathway by orthology. The organism may not use every step.
Only part of this genome's gene assignments is listed here.

Genes:
* POLD2 (104828894): DNA polymerase delta subunit 2 [K02328]
* POLD3 (104837552): DNA polymerase delta subunit 3 [K03504]
* PCNA (104828886): proliferating cell nuclear antigen [K04802]
* RPA1 (104835575): replication protein A 70 kDa DNA-binding subunit isoform X1 [K07466]
* MLH1 (104841075): DNA mismatch repair protein MLH1 [K08734]
* MSH2 (104838167): DNA mismatch repair protein MSH2 [K08735]
* MSH3 (104838379): DNA mismatch repair protein MSH3 [K08736]
* MSH6 (104838225): DNA mismatch repair protein MSH6 [K08737]
* MLH3 (104841811): DNA mismatch repair protein MLH3 [K08739]
* RPA2 (104837239): replication factor A2 [K10739]
* RPA3 (104828038): replication factor A3 [K10740]
* EXO1 (104828720): exonuclease 1 [K10746; EC 3.1.-.-]
* RFC1 (104836145): replication factor C subunit 1 [K10754]
* RFC4 (104835127): replication factor C subunit 2/4 [K10755]
* RFC2 (104835490): replication factor C subunit 2/4 [K10755]
* RFC5 (104829206): replication factor C subunit 3/5 [K10756]
* RFC3 (104834994): replication factor C subunit 3/5 [K10756]
* PMS2 (104833702): DNA mismatch repair protein PMS2 [K10858]

This pathway is Mismatch repair - Haliaeetus leucocephalus (bald eagle).
KEGG pathway hle03430
Class: Genetic Information Processing > Replication and repair

DNA mismatch repair (MMR) is a highly conserved biological pathway that plays a key role in maintaining genomic stability. MMR corrects DNA mismatches generated during DNA replication, thereby preventing mutations from becoming permanent in dividing cells. MMR also suppresses homologous recombination and was recently shown to play a role in DNA damage signaling. Defects in MMR are associated with genome-wide instability, predisposition to certain types of cancer including HNPCC, resistance to certain chemotherapeutic agents, and abnormalities in meiosis and sterility in mammalian systems. The Escherichia coli MMR pathway has been extensively studied and is well characterized. In E. coli, the mismatch-activated MutS-MutL-ATP complex licenses MutH to incise the nearest unmethylated GATC sequence. UvrD and an exonuclease generate a gap. This gap is filled by pol III and DNA ligase. The GATC sites are then methylated by Dam. Several human MMR proteins have been identified based on their homology to E. coli MMR proteins. These include human homologs of MutS and MutL. Although E. coli MutS and MutL proteins are homodimers, human MutS and MutL homologs are heterodimers. The role of hemimethylated dGATC sites as a signal for strand discrimination is not conserved from E. coli to human. Human MMR is presumed to be nick-directed in vivo, and is thought to discriminate daughter and template strands using a strand-specific nick.
